Protein biosynthesis > ribosome biogenesis > large ribosomal subunit (LSU) > LSU processome > pre-60S ribosomal subunit nuclear assembly > ARPF2-ARRS1 assembly complex > component ARRS1
Citrus clementina, MapMan bin assignment (PLAZA 5.0)

Identifier: 17.1.2.2.1.11.2
Parent bin: Protein biosynthesis > ribosome biogenesis > large ribosomal subunit (LSU) > LSU processome > pre-60S ribosomal subunit nuclear assembly > ARPF2-ARRS1 assembly complex

Genes assigned to this bin (1):
- LOC18055174 (ribosome biogenesis regulatory protein homolog)
